A KEGG organism pathway
Organism: Terricaulis silvestris (Prokaryotes > Bacteria > Alphaproteobacteria > Terricaulis)
Derived from the reference map by orthology, which does not show that the pathway is active here.

Reaction sequence 1 (genes listed for only part of it):
1) L-Tyrosine <=> 3-(4-Hydroxyphenyl)pyruvate. L-Tyrosine + 2-Oxoglutarate <=> 3-(4-Hydroxyphenyl)pyruvate + L-Glutamate (R00734, EC 2.6.1.1, 2.6.1.57, 2.6.1.9). Catalysed by aspartate aminotransferase: DSM104635_03165; histidinol-phosphate aminotransferase: hisC2 (DSM104635_00445); aromatic-amino-acid transaminase: tyrB (DSM104635_00661).
2) 3-(4-Hydroxyphenyl)pyruvate => Homogentisate. 3-(4-Hydroxyphenyl)pyruvate + Oxygen <=> Homogentisate + CO2 (R02521, EC 1.13.11.27). Catalysed by 4-hydroxyphenylpyruvate dioxygenase: hpd (DSM104635_00302).
3) Homogentisate => 4-Maleylacetoacetate. Reaction R02519. No gene is listed for this step.
4) 4-Maleylacetoacetate <=> 4-Fumarylacetoacetate (R03181, EC 5.2.1.2). Catalysed by maleylacetoacetate isomerase: nagL_1 (DSM104635_00307).
5) 4-Fumarylacetoacetate => Acetoacetate + Fumarate. Acetoacetate + Fumarate <=> 4-Fumarylacetoacetate + H2O (R01364, EC 3.7.1.2). Catalysed by fumarylacetoacetate (FAA) hydrolase: DSM104635_00308.

Further reactions:
- 3,4-Dihydroxy-L-phenylalanine => Dopamine. 3,4-Dihydroxy-L-phenylalanine <=> Dopamine + CO2 (R02080, EC 4.1.1.28). Catalysed by aromatic-L-amino-acid/L-tryptophan decarboxylase: ddc_1 (DSM104635_00811).
- L-Tyrosine => Tyramine. L-Tyrosine <=> Tyramine + CO2 (R00736, EC 4.1.1.28). Catalysed by aromatic-L-amino-acid/L-tryptophan decarboxylase: ddc_1.
- Tyramine => 4-Hydroxyphenylacetaldehyde. Tyramine + H2O + Oxygen <=> 4-Hydroxyphenylacetaldehyde + Ammonia + Hydrogen peroxide (R02382, EC 1.4.3.4). Catalysed by monoamine oxidase: pao (DSM104635_02979).
- 3-Fumarylpyruvate => Pyruvate + Fumarate. 3-Fumarylpyruvate + H2O <=> Fumarate + Pyruvate (R01085, EC 3.7.1.20). Catalysed by fumarylpyruvate hydrolase: nagK (DSM104635_00263).
- 2,4-Dihydroxyhept-2-enedioate => Succinate semialdehyde. Succinate semialdehyde + Pyruvate <=> 2,4-Dihydroxyhept-2-enedioate (R01647, EC 4.1.2.52). Catalysed by 4-hydroxy-2-oxoheptanedioate aldolase: hpcH (DSM104635_01767).
- Succinate semialdehyde => Succinate. Succinate semialdehyde + NAD+ + H2O <=> Succinate + NADH + H+ (R00713, EC 1.2.1.16). Catalysed by succinate-semialdehyde dehydrogenase / glutarate-semialdehyde dehydrogenase: gabD (DSM104635_00109), araE_1 (DSM104635_00499), araE_2 (DSM104635_03001).
- Succinate semialdehyde => Succinate. Succinate semialdehyde + NADP+ + H2O <=> Succinate + NADPH + H+ (R00714, EC 1.2.1.16, 1.2.1.79). Catalysed by succinate-semialdehyde dehydrogenase / glutarate-semialdehyde dehydrogenase: gabD, araE_1, araE_2.
- Dopamine => 3,4-Dihydroxyphenylacetaldehyde. Dopamine + H2O + Oxygen <=> 3,4-Dihydroxyphenylacetaldehyde + Ammonia + Hydrogen peroxide (R04300, EC 1.4.3.4). Catalysed by monoamine oxidase: pao.
- 3-Methoxytyramine => 3-Methoxy-4-hydroxyphenylacetaldehyde. 3-Methoxytyramine + H2O + Oxygen <=> 3-Methoxy-4-hydroxyphenylacetaldehyde + Hydrogen peroxide + Ammonia (R04890, EC 1.4.3.4). Catalysed by monoamine oxidase: pao.
- L-Noradrenaline => 3,4-Dihydroxymandelaldehyde. L-Noradrenaline + H2O + Oxygen <=> 3,4-Dihydroxymandelaldehyde + Ammonia + Hydrogen peroxide (R02532, EC 1.4.3.4). Catalysed by monoamine oxidase: pao.
- L-Normetanephrine => 3-Methoxy-4-hydroxyphenylglycolaldehyde. L-Normetanephrine + H2O + Oxygen <=> 3-Methoxy-4-hydroxyphenylglycolaldehyde + Ammonia + Hydrogen peroxide (R04893, EC 1.4.3.4). Catalysed by monoamine oxidase: pao.
- L-Adrenaline => 3,4-Dihydroxymandelaldehyde. L-Adrenaline + H2O + Oxygen <=> 3,4-Dihydroxymandelaldehyde + Methylamine + Hydrogen peroxide (R02919, EC 1.4.3.4). Catalysed by monoamine oxidase: pao.
- L-Metanephrine => 3-Methoxy-4-hydroxyphenylglycolaldehyde. L-Metanephrine + H2O + Oxygen <=> 3-Methoxy-4-hydroxyphenylglycolaldehyde + Hydrogen peroxide + Methylamine (R04894, EC 1.4.3.4). Catalysed by monoamine oxidase: pao.
- 3,4-Dihydroxyphenylethyleneglycol <=> 3,4-Dihydroxymandelaldehyde. 3,4-Dihydroxyphenylethyleneglycol + NAD+ <=> 3,4-Dihydroxymandelaldehyde + NADH + H+ (R04880, EC 1.1.1.1). Catalysed by S-(hydroxymethyl)glutathione dehydrogenase / alcohol dehydrogenase: flhA_2 (DSM104635_00509), flhA_3 (DSM104635_03612); alcohol dehydrogenase, propanol-preferring: DSM104635_01453.

The pathway described above: Tyrosine metabolism - Terricaulis silvestris
KEGG pathway tsv00350
Class: Metabolism > Amino acid metabolism
